L-asparagine biosynthesis in Nicator chloris

Class: Amino-acid biosynthesis. Proteins placed by automatic annotation (unreviewed entries).

Sub-pathway: L-asparagine from L-aspartate (L-Gln route)
Step 1 of 1: asparagine synthase (glutamine-hydrolyzing) (EC 6.3.5.4). Genes: Asns (NICCHL_R01386, A0A852I167)
  L-aspartate + L-glutamine + ATP + H2O = L-asparagine + L-glutamate + AMP + diphosphate + H(+) [RHEA:12228]
